Beta-carotene biosynthesis in Venturia inaequalis

Class: Carotenoid biosynthesis. Proteins placed by automatic annotation (unreviewed entries).

Member: lycopene beta-cyclase (EC 5.5.1.19). Genes: EG327_003659 (A0A8H3VHB7)
  all-trans-lycopene = gamma-carotene [RHEA:32219]
  gamma-carotene = all-trans-beta-carotene [RHEA:32239]
